# Vesicle trafficking > post-Golgi trafficking > clathrin coated vesicle (CCV) machinery > AP-1 trans-Golgi network cargo adaptor complex > medium subunit mu (AP1M)

Organism: Citrus clementina
Source: MapMan bin assignment (PLAZA 5.0)

Genes assigned to this bin (2):
- LOC18045686 (AP-1 complex subunit mu-2)
- LOC18046976 (AP-1 complex subunit mu-2)

Identifier: 22.3.1.2.3
Parent bin: Vesicle trafficking > post-Golgi trafficking > clathrin coated vesicle (CCV) machinery > AP-1 trans-Golgi network cargo adaptor complex
